One subsystem of EMBL GEMs Deinococcus reticulitermitis CGMCC 1 10218, a genome-scale metabolic model of Deinococcus reticulitermitis CGMCC 1 10218: 6 reactions and 6 genes.
The model file names no subsystems; reactions are grouped by the subsystem or pathway that their identifiers have in BiGG, VMH, KEGG or MetaCyc, so a group may be only a fragment of its pathway.

reaction | equation | compartment | EC | gene rule | PMID
DCMP deaminase | DCMP + H+ + H2O <-> DUMP + Ammonium | cytosol | 3.5.4.12 | WP_092264490.1 or WP_092265767.1 | -
DCTP deaminase | CTP + H+ + H2O -> Ammonium + UTP | cytosol | 3.5.4.13 | WP_092265152.1 | -
Pyrimidine-nucleoside phosphorylase (cytosine) | Cytosine + Alpha-D-Ribose 1-phosphate -> Cytidine + Phosphate | cytosol | 2.4.2.2 | WP_092263298.1 | -
ITP:cytidine 5'-phosphotransferase | Cytidine + ITP -> CMP + H+ + IDP | cytosol | 2.7.1.48 | WP_092264406.1 | -
Pyruvate kinase(5) | H+ + IDP + Phosphoenolpyruvate -> ITP + Pyruvate | cytosol | 2.7.1.40 | WP_092264487.1 | -
Uridine kinase (ITP:Uridine) | ITP + Uridine -> H+ + IDP + UMP | cytosol | 2.7.1.48 | WP_092264406.1 | -

Genes: WP_092264490.1, WP_092265767.1, WP_092265152.1, WP_092264406.1, WP_092264487.1, WP_092263298.1

Subsystem: Pyrimidine metabolism